Organism: Amaricoccus solimangrovi. Proteins placed by automatic annotation (unreviewed entries).

Sub-pathway: L-valine from pyruvate
Step 1 of 4: acetolactate synthase (EC 2.2.1.6). Genes: FJM51_02055 (A0A501WVR9), ilvN (FJM51_02050, A0A501WYJ2)
  2 pyruvate + H(+) = (2S)-2-acetolactate + CO2 [RHEA:25249]
Step 2 of 4: ketol-acid reductoisomerase (NADP(+)) (EC 1.1.1.86); ketol-acid reductoisomerase [NAD(P)(+)] (EC 1.1.1.383). Genes: ilvC (FJM51_01205, A0A501WZB2)
  (2R)-2,3-dihydroxy-3-methylbutanoate + NADP(+) = (2S)-2-acetolactate + NADPH + H(+) [RHEA:22068]
  (2R,3R)-2,3-dihydroxy-3-methylpentanoate + NADP(+) = (S)-2-ethyl-2-hydroxy-3-oxobutanoate + NADPH + H(+) [RHEA:13493]
Step 3 of 4: dihydroxy-acid dehydratase (EC 4.2.1.9). Genes: ilvD (FJM51_21100, A0A501WIH4)
  (2R,3R)-2,3-dihydroxy-3-methylpentanoate = (S)-3-methyl-2-oxopentanoate + H2O [RHEA:27694]
  (2R)-2,3-dihydroxy-3-methylbutanoate = 3-methyl-2-oxobutanoate + H2O [RHEA:24809]
Step 4 of 4: branched-chain-amino-acid transaminase (EC 2.6.1.42). Genes: ilvE (FJM51_06510, A0A501WUT6)
  L-valine + 2-oxoglutarate = 3-methyl-2-oxobutanoate + L-glutamate [RHEA:24813]
  L-leucine + 2-oxoglutarate = 4-methyl-2-oxopentanoate + L-glutamate [RHEA:18321]
  L-isoleucine + 2-oxoglutarate = (S)-3-methyl-2-oxopentanoate + L-glutamate [RHEA:24801]

Pathway: L-valine biosynthesis (amino-acid biosynthesis) in Amaricoccus solimangrovi.
